Phosphatidylcholine biosynthesis in Glycine soja

Class: Phospholipid metabolism. Proteins placed by automatic annotation (unreviewed entries).

Member: phosphatidyl-N-methylethanolamine N-methyltransferase (EC 2.1.1.71). Genes: D0Y65_021260 (A0A445JI94)
  a 1,2-diacyl-sn-glycero-3-phospho-N,N-dimethylethanolamine + S-adenosyl-L-methionine = a 1,2-diacyl-sn-glycero-3-phosphocholine + S-adenosyl-L-homocysteine + H(+) [RHEA:32739]
  a 1,2-diacyl-sn-glycero-3-phospho-N-methylethanolamine + S-adenosyl-L-methionine = a 1,2-diacyl-sn-glycero-3-phospho-N,N-dimethylethanolamine + S-adenosyl-L-homocysteine + H(+) [RHEA:32735]
Other members. Genes: D0Y65_041713 (A0A445GWX3), D0Y65_021343 (A0A445JIX8), D0Y65_016664 (A0A445JR74)
